# RGS6
Organism: Homo sapiens
Evidence: text mining, prediction, high-throughput screens or automatic expansion of pathway diagrams; not curated as such by hand
Identifier: P49758
Protein name: Regulator of G protein signaling 6

Text-mined or predicted regulation:
- E2F4 (Transcription factor E2F4) regulates transcription of RGS6 [HTRIdb, PAZAR, DoRothEA confidence D; PMID 17531812]
- Transcription factors without a cited paper, each regulates transcription of RGS6: AHR, ARNT, BATF, BCL11A, BHLHE22, BMAL1, CREM, GATA1, GATA2, GTF2B, HOXA9, IRF4, JUNB, LYL1, MEF2A, MEIS1, MYB, NCOA2, NCOA3, NME2, NR5A2, PAX5, POU2F2, POU4F2, RUNX3, SOX11, SPI1, STAT5A, TBX21, TEAD1, TFAP2A, XBP1 [ReMap, DoRothEA confidence D]; CLOCK [HOCOMOCO, ReMap, DoRothEA confidence C]; CTCF, E2F1, EGR1, ESR1, ETS1, PRDM14, SOX2, STAT1, TP53, VDR [PAZAR, DoRothEA confidence D]; EBF1, ERG, MEF2C [ARACNe-GTEx, ReMap, DoRothEA confidence C]; ESRRA, TCF7 [JASPAR, ReMap, DoRothEA confidence C]; FOS [HOCOMOCO, PAZAR, DoRothEA confidence C]; FOXA1, GATA3, RUNX1, TFAP2C [PAZAR, ReMap, DoRothEA confidence B]; TAL1 [ARACNe-GTEx, PAZAR, ReMap, DoRothEA confidence B]